Organism: Aquilegia coerulea
Source: AcoeruleaCyc enzyme list, placed on PMN pathways by enzyme name (computationally predicted pathway/genome database)

Steps:
1. an acyl-CoA + sn-glycerol 3-phosphate => a 2-lysophosphatidate + coenzyme A (EC 2.3.1.15)
   enzyme: acyl-CoA:sn-glycerol-3-phosphate 1-O-acyltransferase, encoded by Aqcoe1G429000, Aqcoe1G105100, Aqcoe2G267600, Aqcoe2G076900, Aqcoe2G100700, Aqcoe2G174900, Aqcoe5G307600, Aqcoe3G171100, Aqcoe4G014000, Aqcoe7G152000, Aqcoe3G099400, Aqcoe1G429200, Aqcoe1G358000, Aqcoe1G105200
2. an acyl-CoA + a 2-lysophosphatidate => a phosphatidate + coenzyme A (EC 2.3.1.51)
   enzyme: acyl-CoA:1-acyl-sn-glycerol-3-phosphate 2-O-acyltransferase, encoded by Aqcoe2G343500, Aqcoe5G199700, Aqcoe6G108800, Aqcoe6G245900, Aqcoe1G026300
3. H2O + a phosphatidate => phosphate + a 1,2-diacyl-sn-glycerol (EC 3.1.3.4)
   enzyme: phosphatidate phosphatase, encoded by Aqcoe2G152900, Aqcoe6G144200, Aqcoe2G052500, Aqcoe6G125000, Aqcoe2G153000, Aqcoe2G211800, Aqcoe4G272000, Aqcoe4G204400, Aqcoe4G270800, Aqcoe4G272100, Aqcoe4G204200, Aqcoe4G272300, Aqcoe3G024000, Aqcoe4G272200, Aqcoe4G289300, Aqcoe7G080400, Aqcoe3G021900, Aqcoe3G024100, Aqcoe1G478900, Aqcoe1G492800
   follows step 4
4. CTP + a 1,2-diacyl-sn-glycerol => CDP + a phosphatidate + H+ (EC 2.7.1.174)
   no enzyme is linked to this step in the database
5. 2 1,2-diacyl-sn-glycerol <=> a triacyl-sn-glycerol + a 2-acylglycerol (EC 2.3.1)
   no enzyme is linked to this step in the database
   follows step 3
6. a phosphatidylcholine + a 1,2-diacyl-sn-glycerol => a triacyl-sn-glycerol + a 2-lysophosphatidylcholine (EC 2.3.1.158)
   enzyme: Phospholipid:diacylglycerol acyltransferase, encoded by Aqcoe2G164900, Aqcoe6G228400, Aqcoe2G243700, Aqcoe5G020100, Aqcoe7G433700, Aqcoe1G174100
   follows step 3
7. a 1,2-diacyl-sn-glycerol + an acyl-CoA => a triacyl-sn-glycerol + coenzyme A (EC 2.3.1.20)
   enzyme: acyl-CoA:diacylglycerol acyltransferase, encoded by Aqcoe5G112800, Aqcoe5G158300, Aqcoe5G158400, Aqcoe5G419100, Aqcoe2G164900, Aqcoe2G247600, Aqcoe5G158200, Aqcoe5G159000, Aqcoe2G271100, Aqcoe5G158800, Aqcoe2G247500, Aqcoe2G259200, Aqcoe5G158500, Aqcoe6G259600, Aqcoe5G158600, Aqcoe5G158700, Aqcoe5G342400, Aqcoe6G259500, Aqcoe6G135900, Aqcoe3G437700, Aqcoe6G136000, Aqcoe3G329800, Aqcoe7G255400, Aqcoe7G223100, Aqcoe7G255300, Aqcoe3G329600, Aqcoe3G329700, Aqcoe7G308100, Aqcoe7G123500, Aqcoe1G260700, Aqcoe1G260900, Aqcoe1G271500
   follows step 3

Genes (76): Aqcoe1G429000, Aqcoe1G105100, Aqcoe2G267600, Aqcoe2G076900, Aqcoe2G100700, Aqcoe2G174900, Aqcoe5G307600, Aqcoe3G171100, Aqcoe4G014000, Aqcoe7G152000, Aqcoe3G099400, Aqcoe1G429200, Aqcoe1G358000, Aqcoe1G105200, Aqcoe2G343500, Aqcoe5G199700, Aqcoe6G108800, Aqcoe6G245900, Aqcoe1G026300, Aqcoe2G152900, Aqcoe6G144200, Aqcoe2G052500, Aqcoe6G125000, Aqcoe2G153000, Aqcoe2G211800, Aqcoe4G272000, Aqcoe4G204400, Aqcoe4G270800, Aqcoe4G272100, Aqcoe4G204200, Aqcoe4G272300, Aqcoe3G024000, Aqcoe4G272200, Aqcoe4G289300, Aqcoe7G080400, Aqcoe3G021900, Aqcoe3G024100, Aqcoe1G478900, Aqcoe1G492800, Aqcoe2G164900, Aqcoe6G228400, Aqcoe2G243700, Aqcoe5G020100, Aqcoe7G433700, Aqcoe1G174100, Aqcoe5G112800, Aqcoe5G158300, Aqcoe5G158400, Aqcoe5G419100, Aqcoe2G247600, Aqcoe5G158200, Aqcoe5G159000, Aqcoe2G271100, Aqcoe5G158800, Aqcoe2G247500, Aqcoe2G259200, Aqcoe5G158500, Aqcoe6G259600, Aqcoe5G158600, Aqcoe5G158700, Aqcoe5G342400, Aqcoe6G259500, Aqcoe6G135900, Aqcoe3G437700, Aqcoe6G136000, Aqcoe3G329800, Aqcoe7G255400, Aqcoe7G223100, Aqcoe7G255300, Aqcoe3G329600, Aqcoe3G329700, Aqcoe7G308100, Aqcoe7G123500, Aqcoe1G260700, Aqcoe1G260900, Aqcoe1G271500

This is the pathway diacylglycerol and triacylglycerol biosynthesis

Identifier: TRIGLSYN-PWY
Synonyms: triglyceride biosynthesis; Kennedy pathway; TAG biosynthesis
Pathway class: Fatty Acid and Lipid Biosynthesis
Linked pathways: a triacyl-sn-glycerol -> triacylglycerol degradation
Evidence in the reference record: experimental
References: PMID 22910056, 16135509, 2542283, 19150427

Summary (from the reference record of this pathway):
Triacylglycerol (TAG) is the major lipid reserve in plants and animals. The assembly of TAG occurs in the endoplasmic reticulum (ER). Four consecutive reactions are catalyzed by ER membrane bound enzymes. The two intermediates, phosphatidate and 1,2-diacylglycerol, are also substrates for the synthesis of membrane lipids glycosylglycerides and phosphoglycerides. Thus, the last step in the pathway, catalyzed by diacylglycerol acyltransferase, is the only dedicated step in triacylglycerol synthesis. The traditional Kennedy pathway does not include the reaction (EC 2.3.1.158, phospholipid:diacylglycerol acyltransferase, PDAT) where phospholipid is utilized as the acyl donor in TAG formation. The role of the PDAT route in TAG biosynthesis was clearly shown in yeast[PMID 10829075]. PDAT activity in plants was demonstrated in a few oil seed plants including caster bean[PMID 10829075]. The caster bean seeds have a high content of ricinoleat in the seed oil. Ricinoleat and other unusual fatty acids are modified from acyl groups linked to phospholipids, and transferred to TAG afterwards. PDAT was proposed playing an important role in the last step. However, the contribution of PDAT to TAG biosynthesis in other plants is not clear. Overexpressing or knockout of the Arabidopsis PDAT had no effect on TAG biosynthesis[PMID 15247387, 15907694]. The constitution of different species of saturated and unsaturated fatty acids at the sn-1, sn-2, and sn-3 positions of the glycerol backbone varies among different plants, and is determined by substrate specificities of the three acyltransferases involved in this pathway. The composition of distinct fatty acids in TAG determines the quality and property of lipids of different plants, and also contributes to cold temperature sensitivity of different plants.
